Organism: Avicennia marina
Source: MapMan bin assignment (PLAZA 5.0)

Genes assigned to this bin (1):
- MSTRG.9787

MapMan bin: RNA processing > organelle machinery > RNA modification > C-to-U RNA editing > PPR-type RNA editing factor activities > RNA editing factor (MEF35)
Identifier: 16.11.3.3.4.25
Parent bin: RNA processing > organelle machinery > RNA modification > C-to-U RNA editing > PPR-type RNA editing factor activities
